# Phytohormone action > auxin > transport > polar auxin transport > regulatory protein (BIG)

Organism: Gossypium hirsutum
Source: MapMan bin assignment (PLAZA 5.0)

Genes assigned to this bin (4):
- Gohir.A07G178901
- Gohir.A07G178700
- Gohir.D07G186000
- Gohir.A07G179100

Identifier: 11.2.4.1.3
Parent bin: Phytohormone action > auxin > transport > polar auxin transport
